Molybdopterin biosynthesis in Gordonia jinghuaiqii

Class: Cofactor biosynthesis. Proteins placed by automatic annotation (unreviewed entries).

Member: molybdopterin molybdotransferase (EC 2.10.1.1). Genes: H1R19_06980 (A0A7D7QHI3), H1R19_02900 (A0A7D7QQH4)
  adenylyl-molybdopterin + molybdate = Mo-molybdopterin + AMP + H(+) [RHEA:35047]
Member: GTP 3',8-cyclase (EC 4.1.99.22). Genes: moaA (H1R19_05950, A0A7D7QIY6)
  GTP + AH2 + S-adenosyl-L-methionine = (8S)-3',8-cyclo-7,8-dihydroguanosine 5'-triphosphate + 5'-deoxyadenosine + L-methionine + A + H(+) [RHEA:49576]
Member: cyclic pyranopterin monophosphate synthase (EC 4.6.1.17). Genes: moaC (H1R19_05925, A0A7D7LY57)
  (8S)-3',8-cyclo-7,8-dihydroguanosine 5'-triphosphate = cyclic pyranopterin phosphate + diphosphate [RHEA:49580]
Other members. Genes: H1R19_05930 (A0A7D7LT72)
